Biotin biosynthesis in Candidatus Lokiarchaeum ossiferum

Genome GCA_025839675.1 (Asgardarchaeota); 2 of 8 orthologous groups present.

- UbiE, Ubiquinone/menaquinone biosynthesis C-methylase UbiE/MenG (COG2226): NEF87_000157 (UYP43872.1, 209 aa), NEF87_000158 (UYP43873.1, 219 aa), NEF87_000365 (UYP44080.1, 255 aa), NEF87_001031 (UYP44746.1, 212 aa), NEF87_001127 (UYP44842.1, 248 aa), NEF87_001198 (UYP44913.1, 205 aa), NEF87_001614 (UYP45329.1, 204 aa), NEF87_001622 (UYP45337.1, 269 aa), NEF87_001978 (UYP45693.1, 194 aa), NEF87_002064 (UYP45779.1, 225 aa), NEF87_002191 (UYP45906.1, 195 aa), NEF87_002246 (UYP45961.1, 251 aa), NEF87_002945 (UYP46660.1, 262 aa), NEF87_002952 (UYP46667.1, 253 aa), NEF87_002980 (UYP46695.1, 274 aa), NEF87_003100 (UYP46815.1, 199 aa), NEF87_003169 (UYP46884.1, 208 aa), NEF87_003281 (UYP46996.1, 178 aa), NEF87_003678 (UYP47393.1, 242 aa), NEF87_003971 (UYP47686.1, 270 aa), NEF87_004302 (UYP48017.1, 323 aa), NEF87_004410 (UYP48125.1, 310 aa), NEF87_004494 (UYP48209.1, 217 aa), NEF87_004646 (UYP48361.1, 230 aa), NEF87_004726 (UYP48441.1, 212 aa), NEF87_004758 (UYP48473.1, 245 aa)
- BioF, 7-keto-8-aminopelargonate synthetase (COG0156; EC 2.3.1.47): NEF87_000165 (UYP43880.1, 395 aa), NEF87_001471 (UYP45186.1, 415 aa)
Not found in this genome: CypX (COG2124), BioW (COG1424), BioA (COG0161), BioD (COG0132), BioB (COG0502), BirA2 (COG0340)
